Organism: Pisum sativum
Source: MapMan bin assignment (PLAZA 5.0)

Fatty acyl omega-hydroxylase (4):
Psat2g059200, Psat4g202960, Psat5g162040, Psat7g032480

Fatty acyl in-chain hydroxylase (1):
Psat6g176600

Very-long-chain fatty acyl omega-hydroxylase (1):
Psat7g138080

Omega-hydroxy fatty acyl dehydrogenase (2):
Psat4g189040 Psat5g292680

Monoacylglyceryl ester monomer biosynthesis (4):
Psat2g040120, Psat3g131040, Psat4g155440, Psat7g248080

Acyl-reduction pathway (9):
Psat5g255960 Psat5g256360 Psat6g004600 Psat7g142680 Psat7g142720 Psat7g142760 Psat7g188720 Psat7g189400 Psat7g190040

Alkane-forming pathway (14):
Psat0s3059g0080 Psat0s3302g0040 Psat1g023360 Psat2g132000 Psat3g001200 Psat3g078240 Psat3g085480 Psat4g010320 Psat4g163320 Psat4g218720 Psat5g038320 Psat5g074200 Psat5g112400 Psat7g236680

MapMan bin: Cell wall organisation > cutin and suberin > cuticular lipid formation
Identifier: 21.9.1
Parent bin: Cell wall organisation > cutin and suberin
Child terms with annotated genes: Cell wall organisation > cutin and suberin > cuticular lipid formation > fatty acyl omega-hydroxylase (CYP86A) (4); Cell wall organisation > cutin and suberin > cuticular lipid formation > fatty acyl in-chain hydroxylase (1); Cell wall organisation > cutin and suberin > cuticular lipid formation > very-long-chain fatty acyl omega-hydroxylase (CYP86B) (1); Cell wall organisation > cutin and suberin > cuticular lipid formation > omega-hydroxy fatty acyl dehydrogenase (2); Cell wall organisation > cutin and suberin > cuticular lipid formation > monoacylglyceryl ester monomer biosynthesis (4); Cell wall organisation > cutin and suberin > cuticular lipid formation > acyl-reduction pathway (9); Cell wall organisation > cutin and suberin > cuticular lipid formation > alkane-forming pathway (14)
